Glycerophospholipid metabolism in Bifidobacterium longum subsp longum NCIMB8809
Subsystem of AGORA2 Bifidobacterium longum subsp longum NCIMB8809, a genome-scale metabolic model of Bifidobacterium longum subsp longum NCIMB8809, version 2.01. It holds 111 reactions and 9 genes.

reaction | equation | compartment | EC | gene rule | PMID
myristoyl-1-acylglycerol-3-phosphate O-acyltransferase | 1-tetradecanoyl-sn-glycerol 3-phosphate + Tetradecanoyl-CoA (n-C14:0CoA) → CoA + 1,2-ditetradecanoyl-sn-glycerol 3-phosphate | cytosol | 2.3.1.51 | Bifidobacterium_longum_subsp_longum_NCIMB8809__.RAST.CDS.1118 or Bifidobacterium_longum_subsp_longum_NCIMB8809__.RAST.CDS.251 | -
CDP-diacylglycerol synthetase (n-C14:0) | CTP + H+ + 1,2-ditetradecanoyl-sn-glycerol 3-phosphate → CDP-1,2-ditetradecanoylglycerol + Diphosphate | cytosol | 2.7.7.41 | Bifidobacterium_longum_subsp_longum_NCIMB8809__.RAST.CDS.995 | -
Phosphatidylglycerol synthase (n-C14:0) | CDP-1,2-ditetradecanoylglycerol + Glycerol 3-phosphate → CMP + H+ + Phosphatidylglycerophosphate (ditetradecanoyl, n-C14:0) | cytosol | 2.7.8.5 | Bifidobacterium_longum_subsp_longum_NCIMB8809__.RAST.CDS.928 or Bifidobacterium_longum_subsp_longum_NCIMB8809__.RAST.CDS.1132 | -
palmitoyl-1-acylglycerol-3-phosphate O-acyltransferase | 1-hexadecanoyl-sn-glycerol 3-phosphate + Palmitoyl-CoA (n-C16:0CoA) → CoA + 1,2-dihexadecanoyl-sn-glycerol 3-phosphate | cytosol | 2.3.1.51 | Bifidobacterium_longum_subsp_longum_NCIMB8809__.RAST.CDS.1118 or Bifidobacterium_longum_subsp_longum_NCIMB8809__.RAST.CDS.251 | -
CDP-diacylglycerol synthetase (n-C16:0) | CTP + H+ + 1,2-dihexadecanoyl-sn-glycerol 3-phosphate → CDP-1,2-dihexadecanoylglycerol + Diphosphate | cytosol | 2.7.7.41 | Bifidobacterium_longum_subsp_longum_NCIMB8809__.RAST.CDS.995 | -
Phosphatidylglycerol synthase (n-C16:0) | CDP-1,2-dihexadecanoylglycerol + Glycerol 3-phosphate → CMP + H+ + Phosphatidylglycerophosphate (dihexadecanoyl, n-C16:0) | cytosol | 2.7.8.5 | Bifidobacterium_longum_subsp_longum_NCIMB8809__.RAST.CDS.1132 or Bifidobacterium_longum_subsp_longum_NCIMB8809__.RAST.CDS.928 | -
anteisopentadecanoyl-1-acylglycerol-3-phosphate O-acyltransferase | 1-anteisopentadecanoyl-sn-glycerol 3-phosphate (12-methyl-tetradecanoyl, anteiso-C15) + fa4coa,Anteiso-C15:0 CoA Anteisopentadecanoyl-CoA → CoA + H+ + 1,2-dianteisopentadecanoyl-sn-glycerol 3-phosphate (12-methyl-tetradecanoyl, anteiso-C15) | cytosol | 2.3.1.51 | Bifidobacterium_longum_subsp_longum_NCIMB8809__.RAST.CDS.251 or Bifidobacterium_longum_subsp_longum_NCIMB8809__.RAST.CDS.1118 | -
anteisopentadecanoyl-phosphatidate cytidylyltransferase | CTP + H+ + 1,2-dianteisopentadecanoyl-sn-glycerol 3-phosphate (12-methyl-tetradecanoyl, anteiso-C15) → CDP-1,2-dianteisopentadecanoylglycerol (12-methyl-tetradecanoyl, anteiso-C15) + Diphosphate | cytosol | 2.7.7.41 | Bifidobacterium_longum_subsp_longum_NCIMB8809__.RAST.CDS.995 | -
anteisopentadecanoyl-CDPdiacylglycerolsn-glycerol-3-phosphate 3-phosphatidyltransferase | CDP-1,2-dianteisopentadecanoylglycerol (12-methyl-tetradecanoyl, anteiso-C15) + Glycerol 3-phosphate → CMP + H+ + Phosphatidylglycerophosphate (12-methyl-tetradecanoyl, anteiso-C15) | cytosol | 2.7.8.5 | Bifidobacterium_longum_subsp_longum_NCIMB8809__.RAST.CDS.928 or Bifidobacterium_longum_subsp_longum_NCIMB8809__.RAST.CDS.1132 | -
isotetradecanoyl-1-acylglycerol-3-phosphate O-acyltransferase | 1-isotetradecanoyl-sn-glycerol 3-phosphate (12-methyl-tridecanoyl, iso-C14) + fa1coa,Iso-C14:0 CoA Isotetradecanoyl-CoA → CoA + H+ + 1,2-diisotetradecanoyl-sn-glycerol 3-phosphate (12-methyl-tridecanoyl, iso-C14) | cytosol | 2.3.1.51 | Bifidobacterium_longum_subsp_longum_NCIMB8809__.RAST.CDS.1118 or Bifidobacterium_longum_subsp_longum_NCIMB8809__.RAST.CDS.251 | -
isotetradecanoyl-phosphatidate cytidylyltransferase | CTP + H+ + 1,2-diisotetradecanoyl-sn-glycerol 3-phosphate (12-methyl-tridecanoyl, iso-C14) → CDP-1,2-diisotetradecanoylglycerol (12-methyl-tridecanoyl, iso-C14) + Diphosphate | cytosol | 2.7.7.41 | Bifidobacterium_longum_subsp_longum_NCIMB8809__.RAST.CDS.995 | -
isotetradecanoyl-CDPdiacylglycerolsn-glycerol-3-phosphate 3-phosphatidyltransferase | CDP-1,2-diisotetradecanoylglycerol (12-methyl-tridecanoyl, iso-C14) + Glycerol 3-phosphate → CMP + H+ + Phosphatidylglycerophosphate (12-methyltridecanoyl, iso-C14) | cytosol | 2.7.8.5 | Bifidobacterium_longum_subsp_longum_NCIMB8809__.RAST.CDS.1132 or Bifidobacterium_longum_subsp_longum_NCIMB8809__.RAST.CDS.928 | -
isopentadecanoyl-1-acylglycerol-3-phosphate O-acyltransferase | 1-isopentadecanoyl-sn-glycerol 3-phosphate (13-methyl-tetradecanoyl, iso-C15) + fa3coa,Iso-C15:0 CoA Isopentadecanoyl-CoA → CoA + H+ + 1,2-diisopentadecanoyl-sn-glycerol 3-phosphate (13-methyl-tetradecanoyl, iso-C15) | cytosol | 2.3.1.51 | Bifidobacterium_longum_subsp_longum_NCIMB8809__.RAST.CDS.251 or Bifidobacterium_longum_subsp_longum_NCIMB8809__.RAST.CDS.1118 | -
isopentadecanoyl-phosphatidate cytidylyltransferase | CTP + H+ + 1,2-diisopentadecanoyl-sn-glycerol 3-phosphate (13-methyl-tetradecanoyl, iso-C15) → CDP-1,2-diisopentadecanoylglycerol (13-methyl-tetradecanoyl, iso-C15) + Diphosphate | cytosol | 2.7.7.41 | Bifidobacterium_longum_subsp_longum_NCIMB8809__.RAST.CDS.995 | -
isopentadecanoyl-CDPdiacylglycerolsn-glycerol-3-phosphate 3-phosphatidyltransferase | CDP-1,2-diisopentadecanoylglycerol (13-methyl-tetradecanoyl, iso-C15) + Glycerol 3-phosphate → CMP + H+ + Phosphatidylglycerophosphate (13-methyltetradecanoyl, iso-C15) | cytosol | 2.7.8.5 | Bifidobacterium_longum_subsp_longum_NCIMB8809__.RAST.CDS.1132 or Bifidobacterium_longum_subsp_longum_NCIMB8809__.RAST.CDS.928 | -
isohexadecanoyl-1-acylglycerol-3-phosphate O-acyltransferase | 1-isohexadecanoyl-sn-glycerol 3-phosphate (14-methyl-pentadecanoyl, iso-C16) + fa6coa,Iso-C16:0 CoA Isohexadecanoyl-CoA → CoA + H+ + 1,2-diisohexadecanoyl-sn-glycerol 3-phosphate (14-methyl-pentadecanoyl, iso-C16) | cytosol | 2.3.1.51 | Bifidobacterium_longum_subsp_longum_NCIMB8809__.RAST.CDS.251 or Bifidobacterium_longum_subsp_longum_NCIMB8809__.RAST.CDS.1118 | -
isohexadecanoyl-phosphatidate cytidylyltransferase | CTP + H+ + 1,2-diisohexadecanoyl-sn-glycerol 3-phosphate (14-methyl-pentadecanoyl, iso-C16) → CDP-1,2-diisohexadecanoylglycerol (14-methyl-pentadecanoyl, iso-C16) + Diphosphate | cytosol | 2.7.7.41 | Bifidobacterium_longum_subsp_longum_NCIMB8809__.RAST.CDS.995 | -
isohexadecanoyl-CDPdiacylglycerolsn-glycerol-3-phosphate 3-phosphatidyltransferase | CDP-1,2-diisohexadecanoylglycerol (14-methyl-pentadecanoyl, iso-C16) + Glycerol 3-phosphate → CMP + H+ + Phosphatidylglycerophosphate (14-methylpentadecanoyl, iso-C16) | cytosol | 2.7.8.5 | Bifidobacterium_longum_subsp_longum_NCIMB8809__.RAST.CDS.928 or Bifidobacterium_longum_subsp_longum_NCIMB8809__.RAST.CDS.1132 | -
1-tetradecanoyl-sn-glycerol 3-phosphate O-acyltransferase (n-C12:0) | 1-acyl-sn-glycerol 3-phosphate(2-) + Dodecanoyl-ACP (n-C12:0ACP) → acyl carrier protein + 1,2-didodecanoyl-sn-glycerol 3-phosphate | cytosol | 2.3.1.51 | Bifidobacterium_longum_subsp_longum_NCIMB8809__.RAST.CDS.251 or Bifidobacterium_longum_subsp_longum_NCIMB8809__.RAST.CDS.1118 | -
2-methylbutanoyl-CoA[acyl-carrier-protein] transferase | 2-methylbutanoyl-CoA(4-) + acyl carrier protein ⇌ 2-methylbutanoyl-ACP,2-methylbutyryl-ACP + CoA | cytosol | 2.3.1.180 | - | -
14-methyl-hexa-decanoyl-ACP[acyl-carrier-protein] transferase | 14-methyl-hexa-decanoyl-ACP + CoA ⇌ acyl carrier protein + fa12coa,Anteiso-C17:0 CoA Anteisoheptadecanoyl-CoA | cytosol | 2.3.1.180 | - | -
15-methyl-hexa-decanoyl-ACP[acyl-carrier-protein] transferase | 15-methyl-hexa-decanoyl-ACP + CoA ⇌ acyl carrier protein + fa11coa, Iso-C17:0 CoA Isoheptadecanoyl-CoA | cytosol | 2.3.1.180 | - | -
3-methylbutanoyl-CoA[acyl-carrier-protein] transferase | acyl carrier protein + Isovaleryl-CoA ⇌ 3-methylbutanoyl-ACP,isovaleryl-ACP + CoA | cytosol | 2.3.1.180 | - | -
stearyl-ACP[acyl-carrier-protein] transferase | CoA + Octadecanoyl-ACP (n-C18:0ACP) ⇌ acyl carrier protein + Stearoyl-CoA (n-C18:0CoA) | cytosol | 2.3.1.180 | - | -
stearoyl-1-acylglycerol-3-phosphate O-acyltransferase | 1-octadecanoyl-sn-glycerol 3-phosphate + Stearoyl-CoA (n-C18:0CoA) → CoA + 1,2-dioctadecanoyl-sn-glycerol 3-phosphate | cytosol | 2.3.1.51 | Bifidobacterium_longum_subsp_longum_NCIMB8809__.RAST.CDS.251 or Bifidobacterium_longum_subsp_longum_NCIMB8809__.RAST.CDS.1118 | -
CDP-diacylglycerol synthetase (n-C18:0) | CTP + H+ + 1,2-dioctadecanoyl-sn-glycerol 3-phosphate → CDP-1,2-dioctadecanoylglycerol + Diphosphate | cytosol | 2.7.7.41 | Bifidobacterium_longum_subsp_longum_NCIMB8809__.RAST.CDS.995 | -
Phosphatidylglycerol synthase (n-C18:0) | CDP-1,2-dioctadecanoylglycerol + Glycerol 3-phosphate → CMP + H+ + Phosphatidylglycerophosphate (dioctadecanoyl, n-C18:0) | cytosol | 2.7.8.5 | Bifidobacterium_longum_subsp_longum_NCIMB8809__.RAST.CDS.928 or Bifidobacterium_longum_subsp_longum_NCIMB8809__.RAST.CDS.1132 | -
phosphatidylglycerol phosphate phosphatase (n-C18:0) | H2O + Phosphatidylglycerophosphate (dioctadecanoyl, n-C18:0) → Phosphatidylglycerol (dioctadecanoyl, n-C18:0) + phosphate | cytosol | 3.1.3.27 | - | -
stearoyl-cardiolipin synthase | 2 Phosphatidylglycerol (dioctadecanoyl, n-C18:0) ⇌ cardiolipin (tetraoctadecanoyl, n-C18:0) + Glycerol | cytosol | 2.7.8.- | - | -
anteisoheptadecanoyl-cardiolipin synthase | 2 Phosphatidylglycerol (14-methyl-hexadecanoyl, anteiso-C17) ⇌ cardiolipin (14-methyl-hexadecanoyl, anteiso-C17) + Glycerol | cytosol | 2.7.8.- | - | -
isoheptadecanoyl-cardiolipin synthase | 2 Phosphatidylglycerol (15-methyl-hexadecanoyl, iso-C17) ⇌ cardiolipin (15-methyl-hexadecanoyl, iso-C17) + Glycerol | cytosol | 2.7.8.- | - | -
Phosphatidylserine syntase (n-C18:0) | CDP-1,2-dioctadecanoylglycerol + L-serine → CMP + H+ + phosphatidylserine (dioctadecanoyl, n-C18:0) | cytosol | 2.7.8.8 | - | -
Phosphatidylserine decarboxylase (n-C18:0) | H+ + phosphatidylserine (dioctadecanoyl, n-C18:0) → CO2 + phosphatidylethanolamine (dioctadecanoyl, n-C18:0) | cytosol | 4.1.1.65 | - | -
isoheptadecanoyl-1-acylglycerol-3-phosphate O-acyltransferase | 1-isoheptadecanoyl-sn-glycerol 3-phosphate (15-methyl-hexadecanoyl, iso-C17) + fa11coa, Iso-C17:0 CoA Isoheptadecanoyl-CoA → CoA + 1,2-diisoheptadecanoyl-sn-glycerol 3-phosphate (15-methyl-hexadecanoyl, iso-C17) | cytosol | 2.3.1.51 | Bifidobacterium_longum_subsp_longum_NCIMB8809__.RAST.CDS.1118 or Bifidobacterium_longum_subsp_longum_NCIMB8809__.RAST.CDS.251 | -
isoheptadecanoyl-phosphatidate cytidylyltransferase | CTP + H+ + 1,2-diisoheptadecanoyl-sn-glycerol 3-phosphate (15-methyl-hexadecanoyl, iso-C17) → CDP-1,2-diisoheptadecanoylglycerol (15-methyl-hexadecanoyl, iso-C17) + Diphosphate | cytosol | 2.7.7.41 | Bifidobacterium_longum_subsp_longum_NCIMB8809__.RAST.CDS.995 | -
isoheptadecanoyl-CDPdiacylglycerolsn-glycerol-3-phosphate 3-phosphatidyltransferase | CDP-1,2-diisoheptadecanoylglycerol (15-methyl-hexadecanoyl, iso-C17) + Glycerol 3-phosphate → CMP + H+ + Phosphatidylglycerophosphate (15-methyl-hexadecanoyl, iso-C17) | cytosol | 2.7.8.5 | Bifidobacterium_longum_subsp_longum_NCIMB8809__.RAST.CDS.928 or Bifidobacterium_longum_subsp_longum_NCIMB8809__.RAST.CDS.1132 | -
isoheptadecanoyl-Phosphatidylglycerophosphate phosphohydrolase | H2O + Phosphatidylglycerophosphate (15-methyl-hexadecanoyl, iso-C17) → Phosphatidylglycerol (15-methyl-hexadecanoyl, iso-C17) + phosphate | cytosol | 3.1.3.27 | - | -
isoheptadecanoyl-CDPdiacylglycerol-serine O-phosphatidyltransferase | CDP-1,2-diisoheptadecanoylglycerol (15-methyl-hexadecanoyl, iso-C17) + L-serine → CMP + H+ + Phosphatidylserine (15-methyl-hexadecanoyl, iso-C17) | cytosol | 2.7.8.8 | - | -
isoheptadecanoyl-phosphatidylserine decarboxylase | H+ + Phosphatidylserine (15-methyl-hexadecanoyl, iso-C17) → CO2 + Phosphatidylethanolamine (15-methyl-hexadecanoyl, iso-C17) | cytosol | 4.1.1.65 | - | -
isoheptadecanoyl-glycerol-3-phosphate O-acyltransferase | Glycerol 3-phosphate + fa11coa, Iso-C17:0 CoA Isoheptadecanoyl-CoA → 1-isoheptadecanoyl-sn-glycerol 3-phosphate (15-methyl-hexadecanoyl, iso-C17) + CoA | cytosol | 2.3.1.15 | - | -
anteisoheptadecanoyl-1-acylglycerol-3-phosphate O-acyltransferase | 1-anteisoheptadecanoyl-sn-glycerol 3-phosphate (14-methyl-hexadecanoyl, anteiso-C17) + fa12coa,Anteiso-C17:0 CoA Anteisoheptadecanoyl-CoA → CoA + 1,2-dianteisoheptadecanoyl-sn-glycerol 3-phosphate (14-methyl-hexadecanoyl, anteiso-C17) | cytosol | 2.3.1.51 | Bifidobacterium_longum_subsp_longum_NCIMB8809__.RAST.CDS.1118 or Bifidobacterium_longum_subsp_longum_NCIMB8809__.RAST.CDS.251 | -
anteisoheptadecanoyl-phosphatidate cytidylyltransferase | CTP + H+ + 1,2-dianteisoheptadecanoyl-sn-glycerol 3-phosphate (14-methyl-hexadecanoyl, anteiso-C17) → CDP-1,2-dianteisoheptadecanoylglycerol (14-methyl-hexadecanoyl, anteiso-C17) + Diphosphate | cytosol | 2.7.7.41 | Bifidobacterium_longum_subsp_longum_NCIMB8809__.RAST.CDS.995 | -
anteisoheptadecanoyl-CDPdiacylglycerolsn-glycerol-3-phosphate 3-phosphatidyltransferase | CDP-1,2-dianteisoheptadecanoylglycerol (14-methyl-hexadecanoyl, anteiso-C17) + Glycerol 3-phosphate → CMP + H+ + Phosphatidylglycerophosphate (14-methyl-hexadecanoyl, anteiso-C17) | cytosol | 2.7.8.5 | Bifidobacterium_longum_subsp_longum_NCIMB8809__.RAST.CDS.928 or Bifidobacterium_longum_subsp_longum_NCIMB8809__.RAST.CDS.1132 | -
anteisoheptadecanoyl-Phosphatidylglycerophosphate phosphohydrolase | H2O + Phosphatidylglycerophosphate (14-methyl-hexadecanoyl, anteiso-C17) → Phosphatidylglycerol (14-methyl-hexadecanoyl, anteiso-C17) + phosphate | cytosol | 3.1.3.27 | - | -
anteisoheptadecanoyl-CDPdiacylglycerol-serine O-phosphatidyltransferase | CDP-1,2-dianteisoheptadecanoylglycerol (14-methyl-hexadecanoyl, anteiso-C17) + L-serine → CMP + H+ + Phosphatidylserine (14-methyl-hexadecanoyl, anteiso-C17) | cytosol | 2.7.8.8 | - | -
anteisoheptadecanoyl-phosphatidylserine decarboxylase | H+ + Phosphatidylserine (14-methyl-hexadecanoyl, anteiso-C17) → CO2 + Phosphatidylethanolamine (14-methyl-hexadecanoyl, anteiso-C17) | cytosol | 4.1.1.65 | - | -
anteisoheptadecanoyl-glycerol-3-phosphate O-acyltransferase | fa12coa,Anteiso-C17:0 CoA Anteisoheptadecanoyl-CoA + Glycerol 3-phosphate → 1-anteisoheptadecanoyl-sn-glycerol 3-phosphate (14-methyl-hexadecanoyl, anteiso-C17) + CoA | cytosol | 2.3.1.15 | - | -
CDP-diacylglycerol synthetase (n-C12:0) | CTP + H+ + 1,2-didodecanoyl-sn-glycerol 3-phosphate → CDP-1,2-didodecanoylglycerol + Diphosphate | cytosol | 2.7.7.41 | Bifidobacterium_longum_subsp_longum_NCIMB8809__.RAST.CDS.995 | -
Phosphatidylglycerol synthase (n-C12:0) | CDP-1,2-didodecanoylglycerol + Glycerol 3-phosphate → CMP + H+ + Phosphatidylglycerophosphate (didodecanoyl, n-C12:0) | cytosol | 2.7.8.5 | Bifidobacterium_longum_subsp_longum_NCIMB8809__.RAST.CDS.1132 or Bifidobacterium_longum_subsp_longum_NCIMB8809__.RAST.CDS.928 | -
1-tetradecanoyl-sn-glycerol 3-phosphate O-acyltransferase (n-C14:0) | 1-tetradecanoyl-sn-glycerol 3-phosphate + Myristoyl-ACP (n-C14:0ACP) → acyl carrier protein + 1,2-ditetradecanoyl-sn-glycerol 3-phosphate | cytosol | 2.3.1.51 | Bifidobacterium_longum_subsp_longum_NCIMB8809__.RAST.CDS.251 or Bifidobacterium_longum_subsp_longum_NCIMB8809__.RAST.CDS.1118 | -
1-tetradec-7-enoyl-sn-glycerol 3-phosphate O-acyltransferase (n-C14:1) | 1-tetradec-7-enoyl-sn-glycerol 3-phosphate + cis-tetradec-7-enoyl-[acyl-carrier protein] (n-C14:1) → acyl carrier protein + 1,2-ditetradec-7-enoyl-sn-glycerol 3-phosphate | cytosol | 2.3.1.51 | Bifidobacterium_longum_subsp_longum_NCIMB8809__.RAST.CDS.251 or Bifidobacterium_longum_subsp_longum_NCIMB8809__.RAST.CDS.1118 | -
CDP-diacylglycerol synthetase (n-C14:1) | CTP + H+ + 1,2-ditetradec-7-enoyl-sn-glycerol 3-phosphate → CDP-1,2-ditetradec-7-enoylglycerol + Diphosphate | cytosol | 2.7.7.41 | Bifidobacterium_longum_subsp_longum_NCIMB8809__.RAST.CDS.995 | -
Phosphatidylglycerol synthase (n-C14:1) | CDP-1,2-ditetradec-7-enoylglycerol + Glycerol 3-phosphate → CMP + H+ + Phosphatidylglycerophosphate (ditetradec-7-enoyl, n-C14:1) | cytosol | 2.7.8.5 | Bifidobacterium_longum_subsp_longum_NCIMB8809__.RAST.CDS.928 or Bifidobacterium_longum_subsp_longum_NCIMB8809__.RAST.CDS.1132 | -
1-hexadecanoyl-sn-glycerol 3-phosphate O-acyltransferase (n-C16:0) | 1-hexadecanoyl-sn-glycerol 3-phosphate + Palmitoyl-ACP (n-C16:0ACP) → acyl carrier protein + 1,2-dihexadecanoyl-sn-glycerol 3-phosphate | cytosol | 2.3.1.51 | Bifidobacterium_longum_subsp_longum_NCIMB8809__.RAST.CDS.1118 or Bifidobacterium_longum_subsp_longum_NCIMB8809__.RAST.CDS.251 | -
1-hexadec-7-enoyl-sn-glycerol 3-phosphate O-acyltransferase (n-C16:1) | 1-hexadec-9-enoyl-sn-glycerol 3-phosphate + cis-hexadec-9-enoyl-[acyl-carrier protein] (n-C16:1) → acyl carrier protein + 1,2-dihexadec-9-enoyl-sn-glycerol 3-phosphate | cytosol | 2.3.1.51 | Bifidobacterium_longum_subsp_longum_NCIMB8809__.RAST.CDS.251 or Bifidobacterium_longum_subsp_longum_NCIMB8809__.RAST.CDS.1118 | -
CDP-diacylglycerol synthetase (n-C16:1) | CTP + H+ + 1,2-dihexadec-9-enoyl-sn-glycerol 3-phosphate → CDP-1,2-dihexadec-9-enoylglycerol + Diphosphate | cytosol | 2.7.7.41 | Bifidobacterium_longum_subsp_longum_NCIMB8809__.RAST.CDS.995 | -
Phosphatidylglycerol synthase (n-C16:1) | CDP-1,2-dihexadec-9-enoylglycerol + Glycerol 3-phosphate → CMP + H+ + Phosphatidylglycerophosphate (dihexadec-9-enoyl, n-C16:1) | cytosol | 2.7.8.5 | Bifidobacterium_longum_subsp_longum_NCIMB8809__.RAST.CDS.928 or Bifidobacterium_longum_subsp_longum_NCIMB8809__.RAST.CDS.1132 | -
1-octadec-7-enoyl-sn-glycerol 3-phosphate O-acyltransferase (n-C18:1) | 1-octadec-11-enoyl-sn-glycerol 3-phosphate + cis-octadec-11-enoyl-[acyl-carrier protein] (n-C18:1) → acyl carrier protein + 1,2-dioctadec-11-enoyl-sn-glycerol 3-phosphate | cytosol | 2.3.1.51 | Bifidobacterium_longum_subsp_longum_NCIMB8809__.RAST.CDS.251 or Bifidobacterium_longum_subsp_longum_NCIMB8809__.RAST.CDS.1118 | -
CDP-diacylglycerol synthetase (n-C18:1) | CTP + H+ + 1,2-dioctadec-11-enoyl-sn-glycerol 3-phosphate → CDP-1,2-dioctadec-11-enoylglycerol + Diphosphate | cytosol | 2.7.7.41 | Bifidobacterium_longum_subsp_longum_NCIMB8809__.RAST.CDS.995 | -
Phosphatidylglycerol synthase (n-C18:1) | CDP-1,2-dioctadec-11-enoylglycerol + Glycerol 3-phosphate → CMP + H+ + Phosphatidylglycerophosphate (dioctadec-11-enoyl, n-C18:1) | cytosol | 2.7.8.5 | Bifidobacterium_longum_subsp_longum_NCIMB8809__.RAST.CDS.1132 or Bifidobacterium_longum_subsp_longum_NCIMB8809__.RAST.CDS.928 | -
Glycerophosphodiester Phosphodiesterase (Glycerophosphocholine) | sn-Glycero-3-phosphocholine + H2O → Choline + Glycerol 3-phosphate + H+ | cytosol | 3.1.4.2, 3.1.4.46 | Bifidobacterium_longum_subsp_longum_NCIMB8809__.RAST.CDS.1844 | -
glycerol-3-phosphate acyltransferase (C18:0) | Glycerol 3-phosphate + Octadecanoyl-ACP (n-C18:0ACP) → 1-octadecanoyl-sn-glycerol 3-phosphate + acyl carrier protein | cytosol | 2.3.1.15 | - | -
1-octadecanoyl-sn-glycerol 3-phosphate O-acyltransferase (n-C18:0) | 1-octadecanoyl-sn-glycerol 3-phosphate + Octadecanoyl-ACP (n-C18:0ACP) → acyl carrier protein + 1,2-dioctadecanoyl-sn-glycerol 3-phosphate | cytosol | 2.3.1.51 | Bifidobacterium_longum_subsp_longum_NCIMB8809__.RAST.CDS.1118 or Bifidobacterium_longum_subsp_longum_NCIMB8809__.RAST.CDS.251 | -
Lysophospholipase L1 (2-acylglycerophosphotidate, n-C18:0) | 1-octadecanoyl-sn-glycerol 3-phosphate + H2O → Glycerol 3-phosphate + H+ + octadecanoate (n-C18:0) | cytosol | 3.1.1.5 | Bifidobacterium_longum_subsp_longum_NCIMB8809__.RAST.CDS.57 | -
glycerol-3-phosphate cytidylyltransferase | CTP + Glycerol 3-phosphate + H+ → CDPglycerol + Diphosphate | cytosol | 2.7.7.39 | - | -
Glycerol-3-Phosphate Dehydrogenase (NAD) | Glycerol 3-phosphate + NAD+ ⇌ Dihydroxyacetone phosphate + H+ + NADH | cytosol | 1.1.1.94 | Bifidobacterium_longum_subsp_longum_NCIMB8809__.RAST.CDS.252 | -
Alkaline Phosphatase | Dihydroxyacetone phosphate + H2O → glycerone + phosphate | cytosol | 3.1.3.1 | Bifidobacterium_longum_subsp_longum_NCIMB8809__.RAST.CDS.108 | -
glycerol-3-phosphate dehydrogenase (NADP) | Glycerol 3-phosphate + NADP+ → Dihydroxyacetone phosphate + H+ + NADPH | cytosol | 1.1.1.94 | Bifidobacterium_longum_subsp_longum_NCIMB8809__.RAST.CDS.252 | -
Lysophospholipase L1 (2-acylglycerophosphotidate, n-C12:0) | 1-acyl-sn-glycerol 3-phosphate(2-) + H2O → laurate + Glycerol 3-phosphate + H+ | cytosol | 3.1.1.5 | Bifidobacterium_longum_subsp_longum_NCIMB8809__.RAST.CDS.57 | -
Lysophospholipase L1 (2-acylglycerophosphotidate, n-C14:0) | 1-tetradecanoyl-sn-glycerol 3-phosphate + H2O → Glycerol 3-phosphate + H+ + tetradecanoate (n-C14:0) | cytosol | 3.1.1.5 | Bifidobacterium_longum_subsp_longum_NCIMB8809__.RAST.CDS.57 | -
Lysophospholipase L1 (2-acylglycerophosphotidate, n-C14:1) | 1-tetradec-7-enoyl-sn-glycerol 3-phosphate + H2O → Glycerol 3-phosphate + H+ + tetradecenoate (n-C14:1) | cytosol | 3.1.1.5 | Bifidobacterium_longum_subsp_longum_NCIMB8809__.RAST.CDS.57 | -
Lysophospholipase L1 (2-acylglycerophosphotidate, n-C16:0) | 1-hexadecanoyl-sn-glycerol 3-phosphate + H2O → Glycerol 3-phosphate + H+ + Hexadecanoate (n-C16:0) | cytosol | 3.1.1.5 | Bifidobacterium_longum_subsp_longum_NCIMB8809__.RAST.CDS.57 | -
Lysophospholipase L1 (2-acylglycerophosphotidate, n-C16:1) | 1-hexadec-9-enoyl-sn-glycerol 3-phosphate + H2O → Glycerol 3-phosphate + H+ + Hexadecenoate (n-C16:1) | cytosol | 3.1.1.5 | Bifidobacterium_longum_subsp_longum_NCIMB8809__.RAST.CDS.57 | -
Lysophospholipase L1 (2-acylglycerophosphotidate, n-C18:1) | 1-octadec-11-enoyl-sn-glycerol 3-phosphate + H2O → Glycerol 3-phosphate + H+ + octadecenoate (n-C18:1) | cytosol | 3.1.1.5 | Bifidobacterium_longum_subsp_longum_NCIMB8809__.RAST.CDS.57 | -
Lysophospholipase L1 (2-acylglycerophosphoethanolamine, n-C12:0) | 1-Acyl-sn-glycero-3-phosphoethanolamine (n-C12:0) + H2O → laurate + sn-Glycero-3-phosphoethanolamine + H+ | cytosol | 3.1.1.5 | Bifidobacterium_longum_subsp_longum_NCIMB8809__.RAST.CDS.57 | -
Glycerophosphodiester phosphodiesterase (Glycerophosphoethanolamine) | sn-Glycero-3-phosphoethanolamine + H2O → Ethanolamine + Glycerol 3-phosphate + H+ | cytosol | 3.1.4.46 | Bifidobacterium_longum_subsp_longum_NCIMB8809__.RAST.CDS.1844 | -
Lysophospholipase L1 (2-acylglycerophosphoethanolamine, n-C14:0) | 1-Acyl-sn-glycero-3-phosphoethanolamine (n-C14:0) + H2O → sn-Glycero-3-phosphoethanolamine + H+ + tetradecanoate (n-C14:0) | cytosol | 3.1.1.5 | Bifidobacterium_longum_subsp_longum_NCIMB8809__.RAST.CDS.57 | -
Lysophospholipase L1 (2-acylglycerophosphoethanolamine, n-C14:1) | 1-Acyl-sn-glycero-3-phosphoethanolamine (n-C14:1) + H2O → sn-Glycero-3-phosphoethanolamine + H+ + tetradecenoate (n-C14:1) | cytosol | 3.1.1.5 | Bifidobacterium_longum_subsp_longum_NCIMB8809__.RAST.CDS.57 | -
Lysophospholipase L1 (2-acylglycerophosphoethanolamine, n-C16:0) | 1-Acyl-sn-glycero-3-phosphoethanolamine (n-C16:0) + H2O → sn-Glycero-3-phosphoethanolamine + H+ + Hexadecanoate (n-C16:0) | cytosol | 3.1.1.5 | Bifidobacterium_longum_subsp_longum_NCIMB8809__.RAST.CDS.57 | -
Lysophospholipase L1 (2-acylglycerophosphoethanolamine, n-C16:1) | 1-Acyl-sn-glycero-3-phosphoethanolamine (n-C16:1) + H2O → sn-Glycero-3-phosphoethanolamine + H+ + Hexadecenoate (n-C16:1) | cytosol | 3.1.1.5 | Bifidobacterium_longum_subsp_longum_NCIMB8809__.RAST.CDS.57 | -
Lysophospholipase L1 (2-acylglycerophosphoethanolamine, n-C18:0) | 1-Acyl-sn-glycero-3-phosphoethanolamine (n-C18:0) + H2O → sn-Glycero-3-phosphoethanolamine + H+ + octadecanoate (n-C18:0) | cytosol | 3.1.1.5 | Bifidobacterium_longum_subsp_longum_NCIMB8809__.RAST.CDS.57 | -
Lysophospholipase L1 (2-acylglycerophosphoethanolamine, n-C18:1) | 1-Acyl-sn-glycero-3-phosphoethanolamine (n-C18:1) + H2O → sn-Glycero-3-phosphoethanolamine + H+ + octadecenoate (n-C18:1) | cytosol | 3.1.1.5 | Bifidobacterium_longum_subsp_longum_NCIMB8809__.RAST.CDS.57 | -
Lysophospholipase L1 (2-acylglycerophosphoglycerol, n-C12:0) | 1-Acyl-sn-glycero-3-phosphoglycerol (n-C12:0) + H2O → laurate + Glycerophosphoglycerol + H+ | cytosol | 3.1.1.5 | Bifidobacterium_longum_subsp_longum_NCIMB8809__.RAST.CDS.57 | -
Glycerophosphodiester phosphodiesterase (Glycerophosphoglycerol) | Glycerophosphoglycerol + H2O → Glycerol 3-phosphate + Glycerol + H+ | cytosol | 3.1.4.46 | Bifidobacterium_longum_subsp_longum_NCIMB8809__.RAST.CDS.1844 | -
Lysophospholipase L1 (2-acylglycerophosphoglycerol, n-C14:0) | 1-Acyl-sn-glycero-3-phosphoglycerol (n-C14:0) + H2O → Glycerophosphoglycerol + H+ + tetradecanoate (n-C14:0) | cytosol | 3.1.1.5 | Bifidobacterium_longum_subsp_longum_NCIMB8809__.RAST.CDS.57 | -
Lysophospholipase L1 (2-acylglycerophosphoglycerol, n-C14:1) | 1-Acyl-sn-glycero-3-phosphoglycerol (n-C14:1) + H2O → Glycerophosphoglycerol + H+ + tetradecenoate (n-C14:1) | cytosol | 3.1.1.5 | Bifidobacterium_longum_subsp_longum_NCIMB8809__.RAST.CDS.57 | -
Lysophospholipase L1 (2-acylglycerophosphoglycerol, n-C16:0) | 1-Acyl-sn-glycero-3-phosphoglycerol (n-C16:0) + H2O → Glycerophosphoglycerol + H+ + Hexadecanoate (n-C16:0) | cytosol | 3.1.1.5 | Bifidobacterium_longum_subsp_longum_NCIMB8809__.RAST.CDS.57 | -
Lysophospholipase L1 (2-acylglycerophosphoglycerol, n-C16:1) | 1-Acyl-sn-glycero-3-phosphoglycerol (n-C16:1) + H2O → Glycerophosphoglycerol + H+ + Hexadecenoate (n-C16:1) | cytosol | 3.1.1.5 | Bifidobacterium_longum_subsp_longum_NCIMB8809__.RAST.CDS.57 | -
Lysophospholipase L1 (2-acylglycerophosphoglycerol, n-C18:0) | 1-Acyl-sn-glycero-3-phosphoglycerol (n-C18:0) + H2O → Glycerophosphoglycerol + H+ + octadecanoate (n-C18:0) | cytosol | 3.1.1.5 | Bifidobacterium_longum_subsp_longum_NCIMB8809__.RAST.CDS.57 | -
Lysophospholipase L1 (2-acylglycerophosphoglycerol, n-C18:1) | 1-Acyl-sn-glycero-3-phosphoglycerol (n-C18:1) + H2O → Glycerophosphoglycerol + H+ + octadecenoate (n-C18:1) | cytosol | 3.1.1.5 | Bifidobacterium_longum_subsp_longum_NCIMB8809__.RAST.CDS.57 | -
Lysophospholipase L2 (2-acylglycerophosphotidate, n-C12:0) | 2-dodecanoyl-sn-glycerol 3-phosphate + H2O → laurate + Glycerol 3-phosphate + 2 H+ | cytosol | 3.1.1.5 | Bifidobacterium_longum_subsp_longum_NCIMB8809__.RAST.CDS.57 | -
Lysophospholipase L2 (2-acylglycerophosphotidate, n-C14:0) | 2-tetradecanoyl-sn-glycerol 3-phosphate + H2O → Glycerol 3-phosphate + 2 H+ + tetradecanoate (n-C14:0) | cytosol | 3.1.1.5 | Bifidobacterium_longum_subsp_longum_NCIMB8809__.RAST.CDS.57 | -
Lysophospholipase L2 (2-acylglycerophosphotidate, n-C14:1) | 2-tetradec-7-enoyl-sn-glycerol 3-phosphate + H2O → Glycerol 3-phosphate + 2 H+ + tetradecenoate (n-C14:1) | cytosol | 3.1.1.5 | Bifidobacterium_longum_subsp_longum_NCIMB8809__.RAST.CDS.57 | -
Lysophospholipase L2 (2-acylglycerophosphotidate, n-C16:0) | 2-hexadecanoyl-sn-glycerol 3-phosphate + H2O → Glycerol 3-phosphate + 2 H+ + Hexadecanoate (n-C16:0) | cytosol | 3.1.1.5 | Bifidobacterium_longum_subsp_longum_NCIMB8809__.RAST.CDS.57 | -
Lysophospholipase L2 (2-acylglycerophosphotidate, n-C16:1) | 2-hexadec-9-enoyl-sn-glycerol 3-phosphate + H2O → Glycerol 3-phosphate + 2 H+ + Hexadecenoate (n-C16:1) | cytosol | 3.1.1.5 | Bifidobacterium_longum_subsp_longum_NCIMB8809__.RAST.CDS.57 | -
Lysophospholipase L2 (2-acylglycerophosphotidate, n-C18:0) | 2-octadecanoyl-sn-glycerol 3-phosphate + H2O → Glycerol 3-phosphate + 2 H+ + octadecanoate (n-C18:0) | cytosol | 3.1.1.5 | Bifidobacterium_longum_subsp_longum_NCIMB8809__.RAST.CDS.57 | -
Lysophospholipase L2 (2-acylglycerophosphotidate, n-C18:1) | 2-octadec-11-enoyl-sn-glycerol 3-phosphate + H2O → Glycerol 3-phosphate + 2 H+ + octadecenoate (n-C18:1) | cytosol | 3.1.1.5 | Bifidobacterium_longum_subsp_longum_NCIMB8809__.RAST.CDS.57 | -
Lysophospholipase L2 (2-acylglycerophosphoethanolamine, n-C12:0) | 2-Acyl-sn-glycero-3-phosphoethanolamine (n-C12:0) + H2O → laurate + sn-Glycero-3-phosphoethanolamine + H+ | cytosol | 3.1.1.5 | Bifidobacterium_longum_subsp_longum_NCIMB8809__.RAST.CDS.57 | -
Lysophospholipase L2 (2-acylglycerophosphoethanolamine, n-C14:0) | 2-Acyl-sn-glycero-3-phosphoethanolamine (n-C14:0) + H2O → sn-Glycero-3-phosphoethanolamine + H+ + tetradecanoate (n-C14:0) | cytosol | 3.1.1.5 | Bifidobacterium_longum_subsp_longum_NCIMB8809__.RAST.CDS.57 | -
Lysophospholipase L2 (2-acylglycerophosphoethanolamine, n-C14:1) | 2-Acyl-sn-glycero-3-phosphoethanolamine (n-C14:1) + H2O → sn-Glycero-3-phosphoethanolamine + H+ + tetradecenoate (n-C14:1) | cytosol | 3.1.1.5 | Bifidobacterium_longum_subsp_longum_NCIMB8809__.RAST.CDS.57 | -
Lysophospholipase L2 (2-acylglycerophosphoethanolamine, n-C16:0) | 2-Acyl-sn-glycero-3-phosphoethanolamine (n-C16:0) + H2O → sn-Glycero-3-phosphoethanolamine + H+ + Hexadecanoate (n-C16:0) | cytosol | 3.1.1.5 | Bifidobacterium_longum_subsp_longum_NCIMB8809__.RAST.CDS.57 | -
Lysophospholipase L2 (2-acylglycerophosphoethanolamine, n-C16:1) | 2-Acyl-sn-glycero-3-phosphoethanolamine (n-C16:1) + H2O → sn-Glycero-3-phosphoethanolamine + H+ + Hexadecenoate (n-C16:1) | cytosol | 3.1.1.5 | Bifidobacterium_longum_subsp_longum_NCIMB8809__.RAST.CDS.57 | -
Lysophospholipase L2 (2-acylglycerophosphoethanolamine, n-C18:0) | 2-Acyl-sn-glycero-3-phosphoethanolamine (n-C18:0) + H2O → sn-Glycero-3-phosphoethanolamine + H+ + octadecanoate (n-C18:0) | cytosol | 3.1.1.5 | Bifidobacterium_longum_subsp_longum_NCIMB8809__.RAST.CDS.57 | -
Lysophospholipase L2 (2-acylglycerophosphoethanolamine, n-C18:1) | 2-Acyl-sn-glycero-3-phosphoethanolamine (n-C18:1) + H2O → sn-Glycero-3-phosphoethanolamine + H+ + octadecenoate (n-C18:1) | cytosol | 3.1.1.5 | Bifidobacterium_longum_subsp_longum_NCIMB8809__.RAST.CDS.57 | -
Lysophospholipase L2 (2-acylglycerophosphoglycerol, n-C12:0) | 2-Acyl-sn-glycero-3-phosphoglycerol (n-C12:0) + H2O → laurate + Glycerophosphoglycerol + H+ | cytosol | 3.1.1.5 | Bifidobacterium_longum_subsp_longum_NCIMB8809__.RAST.CDS.57 | -
Lysophospholipase L2 (2-acylglycerophosphoglycerol, n-C14:0) | 2-Acyl-sn-glycero-3-phosphoglycerol (n-C14:0) + H2O → Glycerophosphoglycerol + H+ + tetradecanoate (n-C14:0) | cytosol | 3.1.1.5 | Bifidobacterium_longum_subsp_longum_NCIMB8809__.RAST.CDS.57 | -
Lysophospholipase L2 (2-acylglycerophosphoglycerol, n-C14:1) | 2-Acyl-sn-glycero-3-phosphoglycerol (n-C14:1) + H2O → Glycerophosphoglycerol + H+ + tetradecenoate (n-C14:1) | cytosol | 3.1.1.5 | Bifidobacterium_longum_subsp_longum_NCIMB8809__.RAST.CDS.57 | -
Lysophospholipase L2 (2-acylglycerophosphoglycerol, n-C16:0) | 2-Acyl-sn-glycero-3-phosphoglycerol (n-C16:0) + H2O → Glycerophosphoglycerol + H+ + Hexadecanoate (n-C16:0) | cytosol | 3.1.1.5 | Bifidobacterium_longum_subsp_longum_NCIMB8809__.RAST.CDS.57 | -
Lysophospholipase L2 (2-acylglycerophosphoglycerol, n-C16:1) | 2-Acyl-sn-glycero-3-phosphoglycerol (n-C16:1) + H2O → Glycerophosphoglycerol + H+ + Hexadecenoate (n-C16:1) | cytosol | 3.1.1.5 | Bifidobacterium_longum_subsp_longum_NCIMB8809__.RAST.CDS.57 | -
Lysophospholipase L2 (2-acylglycerophosphoglycerol, n-C18:0) | 2-Acyl-sn-glycero-3-phosphoglycerol (n-C18:0) + H2O → Glycerophosphoglycerol + H+ + octadecanoate (n-C18:0) | cytosol | 3.1.1.5 | Bifidobacterium_longum_subsp_longum_NCIMB8809__.RAST.CDS.57 | -
Lysophospholipase L2 (2-acylglycerophosphoglycerol, n-C18:1) | 2-Acyl-sn-glycero-3-phosphoglycerol (n-C18:1) + H2O → Glycerophosphoglycerol + H+ + octadecenoate (n-C18:1) | cytosol | 3.1.1.5 | Bifidobacterium_longum_subsp_longum_NCIMB8809__.RAST.CDS.57 | -

Genes: Bifidobacterium_longum_subsp_longum_NCIMB8809__.RAST.CDS.1118, Bifidobacterium_longum_subsp_longum_NCIMB8809__.RAST.CDS.251, Bifidobacterium_longum_subsp_longum_NCIMB8809__.RAST.CDS.108, Bifidobacterium_longum_subsp_longum_NCIMB8809__.RAST.CDS.995, Bifidobacterium_longum_subsp_longum_NCIMB8809__.RAST.CDS.252, Bifidobacterium_longum_subsp_longum_NCIMB8809__.RAST.CDS.1844, Bifidobacterium_longum_subsp_longum_NCIMB8809__.RAST.CDS.57, Bifidobacterium_longum_subsp_longum_NCIMB8809__.RAST.CDS.1132, Bifidobacterium_longum_subsp_longum_NCIMB8809__.RAST.CDS.928